Biotin biosynthesis in Caloramator E03

Genome GCF_006016075.1 (Clostridia); 4 of 8 orthologous groups present.

- UbiE, Ubiquinone/menaquinone biosynthesis C-methylase UbiE/MenG (COG2226): FDN13_RS04065 (WP_138979028.1, 244 aa), FDN13_RS12680 (WP_138980730.1, 274 aa)
- BioF, 7-keto-8-aminopelargonate synthetase (COG0156; EC 2.3.1.47): FDN13_RS13490 (WP_138980873.1, 397 aa)
  6-carboxyhexanoyl-[ACP] + L-alanine + H(+) = (8S)-8-amino-7-oxononanoate + holo-[ACP] + CO2
- BioB, Biotin synthase (COG0502; EC 2.8.1.6): FDN13_RS06320 (WP_138979432.1, 349 aa)
  (4R,5S)-dethiobiotin + (sulfur carrier)-SH + 2 reduced [2Fe-2S]-[ferredoxin] + 2 S-adenosyl-L-methionine = (sulfur carrier)-H + biotin + 2 5'-deoxyadenosine + 2 L-methionine + 2 oxidized [2Fe-2S]-[ferredoxin]
- BirA2, Biotin-protein ligase (COG0340; EC 6.3.4.15): FDN13_RS08685 (WP_138979835.1, 267 aa)
  biotin + L-lysyl-[protein] + ATP = N(6)-biotinyl-L-lysyl-[protein] + AMP + diphosphate + H(+)
Not found in this genome: CypX (COG2124), BioW (COG1424), BioA (COG0161), BioD (COG0132)
